Organism: Leisingera methylohalidivorans DSM 14336 MB2, genome GCF_000511355.1 (Alphaproteobacteria); 5 of 5 orthologous groups of one pathway present.

- DeoD, Purine-nucleoside phosphorylase (COG0813; EC 2.4.2.1): METH_RS03260 (WP_024088989.1, 234 aa)
- XapA, Purine nucleoside phosphorylase (COG0005; EC 2.4.2.1): METH_RS13045 (WP_044008425.1, 287 aa)
- Apt, Adenine/guanine phosphoribosyltransferases (COG0503; EC 2.4.2.7): METH_RS13050 (WP_024090945.1, 179 aa)
- HptA, Hypoxanthine-guanine phosphoribosyltransferase (COG0634; EC 2.4.2.8): METH_RS09505 (WP_024090240.1, 181 aa)
- Hpt1, Hypoxanthine phosphoribosyltransferase (COG2236; EC  2.4.2.8;EC 2.4.2.22): METH_RS08495 (WP_024090032.1, 167 aa)

Pathway or system: Purine salvage.
